Pathway: Biosynthesis of unsaturated fatty acids - Rubrobacter tropicus
KEGG pathway rub01040
Organism: Rubrobacter tropicus (Prokaryotes > Bacteria > Actinomycetota > Rubrobacter)
The steps and any description are KEGG's general ones. This genome's genes are matched to them by orthology.
Class: Metabolism > Lipid metabolism

Reactions:
Palmitoyl-CoA => Hexadecanoic acid. Palmitoyl-CoA + H2O <=> CoA + Hexadecanoic acid (R01274, EC 3.1.2.2, 3.1.2.-). Catalysed by acyl-CoA thioesterase I: GBA63_12305.
Stearoyl-CoA => Oleoyl-CoA. Stearoyl-CoA + 2 Ferrocytochrome b5 + Oxygen + 2 H+ <=> Oleoyl-CoA + 2 Ferricytochrome b5 + 2 H2O (R02222, EC 1.14.19.1). Catalysed by stearoyl-CoA desaturase (Delta-9 desaturase): GBA63_16175.
Palmitoyl-CoA => Palmitoleoyl-CoA. Palmitoyl-CoA + 2 Ferrocytochrome b5 + Oxygen + 2 H+ <=> Palmitoleoyl-CoA + 2 Ferricytochrome b5 + 2 H2O (R12173, EC 1.14.19.1). Catalysed by stearoyl-CoA desaturase (Delta-9 desaturase): GBA63_16175.
